ZNF599: predicted functional interactions
Reactome functional interaction network. Organism: Homo sapiens.

ZNF599 has a predicted functional interaction (classifier score) with SP5 (0.89), SP7 (0.89), VEZF1 (0.89), YY2 (0.89), ZBTB11 (0.89), ZBTB21 (0.88), ZBTB3 (0.89), ZBTB40 (0.89), ZBTB41 (0.89), ZBTB42 (0.89), ZBTB47 (0.89), ZBTB7A (0.89), ZFP2 (0.88), ZKSCAN1 (0.89), ZKSCAN4 (0.88), ZNF100 (0.91), ZNF101 (0.89), ZNF114 (0.89), ZNF141 (0.89), ZNF142 (0.91), ZNF165 (0.89), ZNF169 (0.92), ZNF174 (0.89), ZNF181 (0.89), ZNF20 (0.89), ZNF213 (0.89), ZNF224 (0.88), ZNF225 (0.91), ZNF227 (0.89), ZNF232 (0.89), ZNF233 (0.89), ZNF248 (0.89), ZNF254 (0.89), ZNF263 (0.89), ZNF273 (0.89), ZNF275 (0.89), ZNF296 (0.89), ZNF300 (0.89), ZNF302 (0.89), ZNF32 (0.89), ZNF331 (0.88), ZNF33B (0.91), ZNF341 (0.89), ZNF358 (0.89), ZNF362 (0.89), ZNF383 (0.90), ZNF394 (0.89), ZNF396 (0.88), ZNF397 (0.89), ZNF408 (0.91), ZNF415 (0.89), ZNF426 (0.89), ZNF430 (0.89), ZNF433 (0.91), ZNF44 (0.89), ZNF441 (0.91), ZNF442 (0.89), ZNF443 (0.90), ZNF444 (0.88), ZNF449 (0.89), ZNF460 (0.91), ZNF479 (0.89), ZNF485 (0.89), ZNF486 (0.91), ZNF490 (0.89), ZNF491 (0.92), ZNF492 (0.89), ZNF497 (0.89), ZNF502 (0.89), ZNF506 (0.89), ZNF510 (0.89), ZNF512 (0.90), ZNF517 (0.90), ZNF519 (0.88), ZNF524 (0.89), ZNF530 (0.89), ZNF547 (0.89), ZNF548 (0.88), ZNF554 (0.89), ZNF562 (0.89), ZNF563 (0.88), ZNF564 (0.89), ZNF57 (0.89), ZNF575 (0.89), ZNF577 (0.89), ZNF582 (0.89), ZNF584 (0.89), ZNF594 (0.89), ZNF597 (0.89), ZNF606 (0.88), ZNF614 (0.89), ZNF625 (0.89), ZNF626 (0.88), ZNF627 (0.89), ZNF652 (0.89), ZNF653 (0.89), ZNF660 (0.89), ZNF664 (0.90), ZNF670 (0.89), ZNF676 (0.89), ZNF679 (0.89), ZNF680 (0.88), ZNF682 (0.89), ZNF683 (0.89), ZNF692 (0.89), ZNF697 (0.89), ZNF70 (0.89), ZNF700 (0.89), ZNF701 (0.88), ZNF707 (0.89), ZNF708 (0.89), ZNF709 (0.88), ZNF713 (0.91), ZNF714 (0.89), ZNF716 (0.89), ZNF718 (0.89), ZNF730 (0.89), ZNF732 (0.89), ZNF736 (0.89), ZNF737 (0.88), ZNF75D (0.88), ZNF778 (0.89), ZNF791 (0.89), ZNF799 (0.89), ZNF823 (0.88), ZNF829 (0.89), ZNF83 (0.89), ZNF844 (0.89), ZNF862 (0.89), ZNF875 (0.89), ZNF883 (0.89), ZNF93 (0.88), ZNF98 (0.89), ZSCAN16 (0.89), ZSCAN20 (0.89), ZSCAN22 (0.91), ZSCAN26 (0.88), ZSCAN4 (0.88), ZSCAN9 (0.88).